tRNA modification in Kibdelosporangium phytohabitans KLBMP1111

Genome GCF_001302585.1 (Actinomycetota); 32 of 67 orthologous groups present.

- DusA, tRNA-dihydrouridine synthase (COG0042; EC 1.3.1.91): AOZ06_RS51335 (WP_054296027.1, 377 aa)
  (1) 5,6-dihydrouridine(20) in tRNA + NADP(+) = uridine(20) in tRNA + NADPH + H(+). (2) 5,6-dihydrouridine(20) in tRNA + NAD(+) = uridine(20) in tRNA + NADH + H(+)
- MiaA, tRNA A37 N6-isopentenylltransferase MiaA (COG0324; EC 2.5.1.75): AOZ06_RS14140 (WP_054289813.1, 300 aa)
  adenosine(37) in tRNA + dimethylallyl diphosphate = N(6)-dimethylallyladenosine(37) in tRNA + diphosphate
- MiaB, tRNA A37 methylthiotransferase MiaB (COG0621; EC 2.8.4.3): AOZ06_RS14070 (WP_083471675.1, 493 aa), AOZ06_RS43865 (WP_054294765.1, 453 aa)
  N(6)-dimethylallyladenosine(37) in tRNA + (sulfur carrier)-SH + AH2 + 2 S-adenosyl-L-methionine = 2-methylsulfanyl-N(6)-dimethylallyladenosine(37) in tRNA + (sulfur carrier)-H + 5'-deoxyadenosine + L-methionine + A + S-adenosyl-L-homocysteine + 2 H(+)
- TsaB, tRNA A37 threonylcarbamoyladenosine modification protein TsaB (COG1214): AOZ06_RS49430 (WP_054295714.1, 212 aa)
- TsaC, tRNA A37 threonylcarbamoyladenosine synthetase subunit TsaC/SUA5/YrdC (COG0009; EC 2.7.7.87): AOZ06_RS42000 (WP_054294455.1, 206 aa), AOZ06_RS46425 (WP_054295205.1, 216 aa)
  L-threonine + hydrogencarbonate + ATP = L-threonylcarbamoyladenylate + diphosphate + H2O
- TsaD, tRNA A37 threonylcarbamoyltransferase TsaD (COG0533; EC 2.3.1.234): AOZ06_RS49440 (WP_054295716.1, 349 aa)
  L-threonylcarbamoyladenylate + adenosine(37) in tRNA = N(6)-L-threonylcarbamoyladenosine(37) in tRNA + AMP + H(+)
- TsaE, tRNA A37 threonylcarbamoyladenosine biosynthesis protein TsaE (COG0802): AOZ06_RS49385 (WP_225953133.1, 151 aa)
- TcdA, tRNA A37 threonylcarbamoyladenosine dehydratase (COG1179): AOZ06_RS38385 (WP_236951880.1, 597 aa)
- TrmB, tRNA G46 N7-methylase TrmB (COG0220; EC 2.1.1.33): AOZ06_RS52565 (WP_054296237.1, 234 aa)
  guanosine(46) in tRNA + S-adenosyl-L-methionine = N(7)-methylguanosine(46) in tRNA + S-adenosyl-L-homocysteine
- TrmD, tRNA G37 N-methylase TrmD (COG0336; EC 2.1.1.228): AOZ06_RS44740 (WP_054294917.1, 253 aa)
  guanosine(37) in tRNA + S-adenosyl-L-methionine = N(1)-methylguanosine(37) in tRNA + S-adenosyl-L-homocysteine + H(+)
- MnmA, tRNA U34 2-thiouridine synthase MnmA/TrmU, contains the PP-loop ATPase domain (COG0482; EC 2.8.1.13): AOZ06_RS45735 (WP_054295085.1, 358 aa)
  S-sulfanyl-L-cysteinyl-[protein] + uridine(34) in tRNA + AH2 + ATP = 2-thiouridine(34) in tRNA + L-cysteinyl-[protein] + A + AMP + diphosphate + H(+)
- PcnB, tRNA nucleotidyltransferase/poly(A) polymerase (COG0617; EC 2.7.7.72): AOZ06_RS52835 (WP_054297571.1, 499 aa)
  a tRNA precursor + 2 CTP + ATP = a tRNA with a 3' CCA end + 3 diphosphate
- QueC, 7-cyano-7-deazaguanine synthase (queuosine biosynthesis) (COG0603; EC 6.3.4.20): AOZ06_RS26050 (WP_054291803.1, 236 aa)
  7-carboxy-7-carbaguanine + NH4(+) + 2 ATP = 7-cyano-7-carbaguanine + 2 AMP + 2 diphosphate + 2 H(+)
- QueD, 6-pyruvoyl-tetrahydropterin synthase (COG0720; EC 4.1.2.50): AOZ06_RS26045 (WP_054291802.1, 150 aa), AOZ06_RS34325 (WP_054293184.1, 133 aa)
  7,8-dihydroneopterin 3'-triphosphate + H2O = 6-carboxy-5,6,7,8-tetrahydropterin + triphosphate + acetaldehyde + 2 H(+)
- QueE, 7-carboxy-7-deazaguanine synthase NrdG/QueE (COG0602; EC:4.3.99.3): AOZ06_RS26040 (WP_054291801.1, 255 aa)
  6-carboxy-5,6,7,8-tetrahydropterin + H(+) = 7-carboxy-7-carbaguanine + NH4(+)
- Gcd14, tRNA A58 N-methylase Trm61 (COG2519; EC 2.1.1.220): AOZ06_RS20350 (WP_054296776.1, 275 aa)
  adenosine(58) in tRNA + S-adenosyl-L-methionine = N(1)-methyladenosine(58) in tRNA + S-adenosyl-L-homocysteine + H(+)
- SpoU, tRNA G18 (ribose-2'-O)-methylase SpoU (COG0566; EC 2.1.1.34): AOZ06_RS02390 (WP_054287899.1, 320 aa), AOZ06_RS03120 (WP_054288018.1, 269 aa), AOZ06_RS14275 (WP_054289836.1, 172 aa), AOZ06_RS40490 (WP_083472844.1, 267 aa), AOZ06_RS48000 (WP_054295469.1, 251 aa), AOZ06_RS52065 (WP_236952003.1, 213 aa)
  guanosine(18) in tRNA + S-adenosyl-L-methionine = 2'-O-methylguanosine(18) in tRNA + S-adenosyl-L-homocysteine + H(+)
- TadA, tRNA(Arg) A34 adenosine deaminase TadA (COG0590; EC 3.5.4.33): AOZ06_RS01260 (WP_054296335.1, 145 aa), AOZ06_RS18005 (WP_054290465.1, 136 aa), AOZ06_RS19855 (WP_054290773.1, 155 aa), AOZ06_RS47455 (WP_054297441.1, 156 aa)
  adenosine(34) in tRNA + H2O + H(+) = inosine(34) in tRNA + NH4(+)
- RluF, tRNA(Tyr)-35 pseudouridylate synthase RluF (COG1187): AOZ06_RS15685 (WP_054290068.1, 249 aa)
- Thg1, tRNA(His) 5'-end guanylyltransferase (COG4021; EC 2.7.7.79): AOZ06_RS03695 (WP_236952063.1, 257 aa)
  a 5'-end ribonucleotide-tRNA(His) + GTP + ATP + H2O = a 5'-end phospho-guanosine-ribonucleotide-tRNA(His) + AMP + 2 diphosphate + H(+)
- TilS, tRNA(Ile)-lysidine synthase TilS/MesJ or tRNA-C32 2-thiocytidine synthase TtcA (COG0037; EC 6.3.4.19;EC 2.8.1.-): AOZ06_RS02180 (WP_054287861.1, 311 aa)
  cytidine(34) in tRNA(Ile2) + L-lysine + ATP = lysidine(34) in tRNA(Ile2) + AMP + diphosphate + H(+)
- Trm4, tRNA-C34 or C48 C5-methylase Trm4/Trm9 (COG0144; EC:2.1.1.229;EC 2.1.1.-): AOZ06_RS36555 (WP_225952990.1, 472 aa)
  5-(carboxymethyl)uridine(34) in tRNA + S-adenosyl-L-methionine = 5-(2-methoxy-2-oxoethyl)uridine(34) in tRNA + S-adenosyl-L-homocysteine
- TrmA, tRNA/tmRNA/rRNA uracil-C5-methylase, TrmA/RlmC/RlmD family (COG2265; EC 2.1.1.35;EC 2.1.1.189;EC 2.1.1.190): AOZ06_RS14710 (WP_054289909.1, 409 aa)
  uridine(54) in tRNA + S-adenosyl-L-methionine = 5-methyluridine(54) in tRNA + S-adenosyl-L-homocysteine + H(+); uridine(747) in 23S rRNA + S-adenosyl-L-methionine = 5-methyluridine(747) in 23S rRNA + S-adenosyl-L-homocysteine + H(+); uridine(1939) in 23S rRNA + S-adenosyl-L-methionine = 5-methyluridine(1939) in 23S rRNA + S-adenosyl-L-homocysteine + H(+)
- Dcm, tRNA-C38 C5-methylase DNMT2/TRDMT1 (COG0270; EC 2.1.1.204): AOZ06_RS01585 (WP_054287769.1, 639 aa), AOZ06_RS08350 (WP_225953172.1, 492 aa), AOZ06_RS15825 (WP_169798924.1, 377 aa), AOZ06_RS46695 (WP_218921894.1, 366 aa), AOZ06_RS46700 (WP_054297429.1, 328 aa)
  cytidine(38) in tRNA + S-adenosyl-L-methionine = 5-methylcytidine(38) in tRNA + S-adenosyl-L-homocysteine + H(+)
- CmoB, tRNA-U34 carboxymethyltransferase CmoB (COG0500; EC 2.5.1.-): AOZ06_RS32020 (WP_054292799.1, 342 aa), AOZ06_RS57670 (WP_054289185.1, 180 aa)
- CmoM, tRNA-U34 5-carboxymethoxyuridine methylase CmoM (COG2227; EC:2.1.1.-): AOZ06_RS06290 (WP_054296449.1, 465 aa), AOZ06_RS09055 (WP_054289027.1, 257 aa), AOZ06_RS20985 (WP_054290966.1, 601 aa), AOZ06_RS23815 (WP_054291433.1, 246 aa), AOZ06_RS30635 (WP_054292577.1, 270 aa), AOZ06_RS32455 (WP_054292876.1, 346 aa), AOZ06_RS36800 (WP_054293592.1, 193 aa), AOZ06_RS39570 (WP_054294048.1, 240 aa), AOZ06_RS43815 (WP_054294758.1, 239 aa), AOZ06_RS45780 (WP_054295094.1, 254 aa), AOZ06_RS46430 (WP_236951956.1, 281 aa), AOZ06_RS46630 (WP_054295242.1, 266 aa), AOZ06_RS46915 (WP_063810236.1, 237 aa), AOZ06_RS48075 (WP_063810244.1, 260 aa), AOZ06_RS52715 (WP_054296262.1, 273 aa), AOZ06_RS59155 (WP_054292468.1, 240 aa)
- TapT, tRNA-U47 aminocarboxypropyltransferase TapT (COG1187; EC:2.5.1.25): AOZ06_RS15685 (WP_054290068.1, 249 aa)
  a uridine in tRNA + S-adenosyl-L-methionine = a 3-[(3S)-3-amino-3-carboxypropyl]uridine in tRNA + S-methyl-5'-thioadenosine + H(+)
- TrmN6, tRNA1(Val) A37 N6-methylase TrmN6 (COG4123; EC 2.1.1.223): AOZ06_RS30990 (WP_054297037.1, 337 aa)
  adenosine(37) in tRNA1(Val) + S-adenosyl-L-methionine = N(6)-methyladenosine(37) in tRNA1(Val) + S-adenosyl-L-homocysteine + H(+)
- TrmR, tRNA 5-hydroxyU34 O-methylase TrmR/YrrM (COG4122; EC 2.1.1.-): AOZ06_RS06815 (WP_054288647.1, 212 aa), AOZ06_RS20075 (WP_054290811.1, 212 aa), AOZ06_RS26415 (WP_054291866.1, 219 aa), AOZ06_RS26460 (WP_054291874.1, 214 aa), AOZ06_RS30790 (WP_236951792.1, 234 aa), AOZ06_RS39670 (WP_236951893.1, 237 aa)
- Trm14, tRNA-G6 N2-methylase Trm14 (COG0116; EC 2.1.1.256): AOZ06_RS44270 (WP_054294837.1, 344 aa)
  guanosine(6) in tRNA + S-adenosyl-L-methionine = N(2)-methylguanosine(6) in tRNA + S-adenosyl-L-homocysteine + H(+)
- TruA, tRNA-U38,U39,U40 pseudouridine synthase TruA (COG0101; EC 5.4.99.12): AOZ06_RS49595 (WP_218922291.1, 257 aa)
  uridine(38/39/40) in tRNA = pseudouridine(38/39/40) in tRNA
- TruB, tRNA-U55 pseudouridine synthase TruB (COG0130; EC 5.4.99.25): AOZ06_RS44215 (WP_257721499.1, 296 aa)
  uridine(55) in tRNA = pseudouridine(55) in tRNA
Not found in this genome: MiaE (COG4445), Bud32 (COG3642), Pcc1 (COG2892), Trm11 (COG1041), MnmC (COG4121), MnmE (COG0486), MnmG (COG0445), QueA (COG0809), QueFC (COG0780), QueG (COG1600), CCA1 (COG1746), Cgi121 (COG1617), Pus10 (COG1258), SEN2 (COG1676), SelU (COG2603), Tan1 (COG1818), Tgt (COG0343), TiaS (COG1571), TmcA (COG1444), TmcAL (COG1323), Trl1 (COG5324), Trm5 (COG2520), Trm7 (COG0293), TrmFO (COG1206), TrmJ (COG0565), TrmK (COG2384), TrmL (COG0219), TrmO (COG1720), TrmY (COG1901), Trm1 (COG1867), Trm10 (COG2419), TruD (COG0585), Tyw1 (COG0731), Tyw3 (COG1590),  (COG2117)
